Pathway: Pyruvate metabolism - Aristaeella lactis
KEGG pathway alac00620
Organism: Aristaeella lactis (Prokaryotes > Bacteria > Clostridia > Aristaeella)
Projected from a reference pathway through KEGG orthologs, so not all of it need apply to this organism.
Only part of this genome's gene assignments is listed here.
Class: Metabolism > Carbohydrate metabolism

Reactions
  Pyruvate <=> Acetyl-CoA. 2 Reduced ferredoxin + Acetyl-CoA + CO2 + 2 H+ <=> 2 Oxidized ferredoxin + Pyruvate + CoA (R01196, EC 1.2.7.1, 1.2.7.11). Catalysed by 2-oxoglutarate/2-oxoacid ferredoxin oxidoreductase subunit alpha: JYE50_00430; 2-oxoglutarate/2-oxoacid ferredoxin oxidoreductase subunit beta: JYE50_00435; pyruvate-ferredoxin/flavodoxin oxidoreductase: nifJ (JYE50_10300).
  Pyruvate <=> Acetyl-CoA. Pyruvate + CoA + Oxidized flavodoxin <=> Acetyl-CoA + CO2 + Reduced flavodoxin (R10866, EC 1.2.8.1). Catalysed by pyruvate-ferredoxin/flavodoxin oxidoreductase: nifJ.
  Pyruvate <=> Phosphoenolpyruvate. ATP + Pyruvate + Orthophosphate <=> AMP + Phosphoenolpyruvate + Diphosphate (R00206, EC 2.7.9.1). Catalysed by pyruvate, orthophosphate dikinase: JYE50_03635.
  Phosphoenolpyruvate => Pyruvate. ATP + Pyruvate <=> ADP + Phosphoenolpyruvate (R00200, EC 2.7.1.40). Catalysed by pyruvate kinase: pyk (JYE50_01285).
  Acetate <=> Acetyl adenylate. ATP + Acetate <=> Diphosphate + Acetyl adenylate (R00316, EC 6.2.1.1). Catalysed by acetyl-CoA synthetase: JYE50_05750, JYE50_11260.
  Acetyl adenylate <=> Acetyl-CoA. Acetyl adenylate + CoA <=> AMP + Acetyl-CoA (R00236, EC 6.2.1.1). Catalysed by acetyl-CoA synthetase: JYE50_05750, JYE50_11260.
  Acetyl-CoA => Malonyl-CoA. ATP + Acetyl-CoA + HCO3- <=> ADP + Orthophosphate + Malonyl-CoA (R00742, EC 6.4.1.2). Catalysed by acetyl-CoA carboxylase, biotin carboxylase subunit: JYE50_05765; acetyl-CoA carboxylase carboxyl transferase subunit beta: accD (JYE50_05760); acetyl-CoA carboxylase biotin carboxyl carrier protein: accB (JYE50_05775).
  Acetyl-CoA => alpha-Isopropylmalate. alpha-Isopropylmalate + CoA <=> Acetyl-CoA + 3-Methyl-2-oxobutanoic acid + H2O (R01213, EC 2.3.3.13). Catalysed by 2-isopropylmalate synthase: JYE50_04165.
  Oxaloacetate <=> Phosphoenolpyruvate. ATP + Oxaloacetate <=> ADP + Phosphoenolpyruvate + CO2 (R00341, EC 4.1.1.49). Catalysed by phosphoenolpyruvate carboxykinase (ATP): pckA (JYE50_05110).
  Phosphoenolpyruvate => Pyruvate. Nucleoside triphosphate + Pyruvate <=> NDP + Phosphoenolpyruvate (R02320, EC 2.7.1.40). Catalysed by pyruvate kinase: pyk.
  Oxaloacetate => Pyruvate. Oxaloacetate + 2 Sodium cation <=> Pyruvate + CO2 + 2 Sodium cation (R12212, EC 7.2.4.2). Catalysed by carboxybiotin decarboxylase: JYE50_05090.
  (S)-Malate <=> Fumarate. (S)-Malate <=> Fumarate + H2O (R01082, EC 4.2.1.2). Catalysed by fumarate hydratase, class II: fumC (JYE50_01620).
  Acetaldehyde <=> Acetyl-CoA. Acetaldehyde + CoA + NAD+ <=> Acetyl-CoA + NADH + H+ (R00228, EC 1.2.1.10). Catalysed by acetaldehyde dehydrogenase / alcohol dehydrogenase: adhE (JYE50_08245).
  Ethanol <=> Acetaldehyde. Ethanol + NAD+ <=> Acetaldehyde + NADH + H+ (R00754, EC 1.1.1.1). Catalysed by acetaldehyde dehydrogenase / alcohol dehydrogenase: adhE.
  (R)-S-Lactoylglutathione => (R)-Lactate. (R)-S-Lactoylglutathione + H2O <=> Glutathione + (R)-Lactate (R01736, EC 3.1.2.6). Catalysed by hydroxyacylglutathione hydrolase: JYE50_12875.

Modules complete in this genome
  Pyruvate oxidation, pyruvate => acetyl-CoA (M00307)
